Organism: Fusarium gaditjirri. Proteins placed by automatic annotation (unreviewed entries).

Sub-pathway: all-trans-phytoene from geranylgeranyl diphosphate
Step 1 of 1: 15-cis-phytoene synthase (EC 2.5.1.32); lycopene beta-cyclase (EC 5.5.1.19). Genes: CAR1 (A0A125RKE1)
  2 (2E,6E,10E)-geranylgeranyl diphosphate = 15-cis-phytoene + 2 diphosphate [RHEA:34475]
  all-trans-lycopene = gamma-carotene [RHEA:32219]
  gamma-carotene = all-trans-beta-carotene [RHEA:32239]

Not placed at a step:
Other members. Genes: FGADI_3461 (A0A8H4X091)

Pathway: phytoene biosynthesis (carotenoid biosynthesis) in Fusarium gaditjirri.
